MapMan bin: Carbohydrate metabolism > starch metabolism > degradation > phosphorylation > regulatory protein (ESV1) of dikinase activities
Species: Manihot esculenta
Database: MapMan bin assignment (MapMan store resource 540)
Identifier: 3.2.3.1.3
Parent bin: Carbohydrate metabolism > starch metabolism > degradation > phosphorylation

Genes assigned to this bin (2):
- LOC110615787 (uncharacterized LOC110615787)
- LOC110606328 (uncharacterized LOC110606328)
